AMP biosynthesis via de novo pathway in Eremothecium gossypii ATCC 10895

Class: Purine metabolism. Proteins placed by automatic annotation (unreviewed entries).

Sub-pathway: AMP from IMP
Step 2 of 2: adenylosuccinate lyase (EC 4.3.2.2). Genes: AGOS_ABL006C (Q75DM3)
  N(6)-(1,2-dicarboxyethyl)-AMP = fumarate + AMP [RHEA:16853]
  (2S)-2-[5-amino-1-(5-phospho-beta-D-ribosyl)imidazole-4-carboxamido]succinate = 5-amino-1-(5-phospho-beta-D-ribosyl)imidazole-4-carboxamide + fumarate [RHEA:23920]
